Starch and sucrose metabolism in Eggerthia catenaformis OT 569
Subsystem of AGORA2 Eggerthia catenaformis OT 569, a genome-scale metabolic model of Eggerthia catenaformis OT 569, version 2.01. It holds 21 reactions and 15 genes.

1. Alpha-Amylase, Extracellular (Strch1 -> Strch2) (AMY1e)
   8 Water + starch, structure 1 (1,6-{7[1,4-Glc], 4[1,4-Glc]}) => 8 D-glucose + starch, structure 2 (1,6-{2[1,4-Glc], [1,4-Glc]})  (extracellular space)

2. Oligo-1, 6-Glucosidase (Strch2 ->Strch3), Extracellular (O16G2e)
   Water + starch, structure 2 (1,6-{2[1,4-Glc], [1,4-Glc]}) => D-glucose + Maltose  (extracellular space)

3. 1,4-beta-D-Glucan glucohydrolase (BGLA), EC 3.2.1.21
   cellobiose + Water => 2 D-glucose  (cytosol)
   Genes: g.32469.CDS.32 or g.32469.CDS.1415 or g.32469.CDS.1710

4. beta-glucosidase (methyl-alpha-D-glucoside) (MADGBG), EC 3.2.1.21
   Water + alpha-Methyl-D-glucoside <=> D-glucose + methanol  (cytosol)
   Genes: g.32469.CDS.1415 or g.32469.CDS.32 or g.32469.CDS.1710

5. beta-glucosidase (MBDGBG), EC 3.2.1.21
   Water + beta-Methylglucoside <=> D-glucose + methanol  (cytosol)
   Genes: g.32469.CDS.1710 or g.32469.CDS.32 or g.32469.CDS.1415

6. Maltodextrin glucosidase (dextrin) (DEXTRINASE), EC 3.2.1.20
   Dextrin + 5 Water => 6 D-glucose  (cytosol)
   Genes: g.32469.CDS.1387

7. beta-fructofuranosidase (FFSD), EC 3.2.1.26
   Water + Sucrose 6-phosphate => D-Fructose + D-Glucose 6-phosphate  (cytosol)
   Genes: g.32469.CDS.1750 or g.32469.CDS.1171 or g.32469.CDS.1055

8. glycogen synthase (ADPGlc) (GLCS1), EC 2.4.1.21
   ADP alpha-D-glucoside(2-) => ADP + Glycogen + proton  (cytosol)
   Genes: g.32469.CDS.1124 or g.32469.CDS.1412

9. glycogen phosphorylase (GLCP)
   Glycogen + hydrogenphosphate => D-Glucose 1-phosphate  (cytosol)
   Genes: g.32469.CDS.1755 or g.32469.CDS.537

10. 3 phospho D glyceroyl phosphate alpha D glucose 1 phosphate 6 phosphotransferase (G16BPS)
   3-Phospho-D-glyceroyl phosphate + D-Glucose 1-phosphate <=> 3-Phospho-D-glycerate + Alpha-D-Glucose 1,6-bisphosphate  (cytosol)
   Genes: g.32469.CDS.25 or g.32469.CDS.1121 or g.32469.CDS.145

11. Isomaltose 6-alpha-D-glucanohydrolase (ISOMALT), EC 3.2.1.10
   Water + Isomaltose, Brachiose => 2 D-glucose  (cytosol)
   Genes: g.32469.CDS.1387

12. Amylomaltase (maltotriose) (AMALT1), EC 2.4.1.25
   Maltose + maltotriose => D-glucose + Maltotetraose  (cytosol)
   Genes: g.32469.CDS.651

13. Amylomaltase (maltotetraose) (AMALT2), EC 2.4.1.25
   Maltose + Maltotetraose => D-glucose + maltopentaose  (cytosol)
   Genes: g.32469.CDS.651

14. Amylomaltase (maltopentaose) (AMALT3), EC 2.4.1.25
   Maltose + maltopentaose => D-glucose + Maltohexaose  (cytosol)
   Genes: g.32469.CDS.651

15. Amylomaltase (maltohexaose) (AMALT4), EC 2.4.1.25
   Maltose + Maltohexaose => D-glucose + maltoheptaose  (cytosol)
   Genes: g.32469.CDS.651

16. Maltodextrin glucosidase (maltoheptaose) (MLTG5), EC 3.2.1.1
   Water + maltoheptaose => D-glucose + Maltohexaose  (cytosol)
   Genes: g.32469.CDS.1387

17. Maltodextrin glucosidase (maltohexaose) (MLTG4), EC 3.2.1.1
   Water + Maltohexaose => D-glucose + maltopentaose  (cytosol)
   Genes: g.32469.CDS.1387

18. Maltodextrin glucosidase (maltopentaose) (MLTG3), EC 3.2.1.1
   Water + maltopentaose => D-glucose + Maltotetraose  (cytosol)
   Genes: g.32469.CDS.1387

19. Maltodextrin glucosidase (maltotetraose) (MLTG2), EC 3.2.1.1
   Water + Maltotetraose => D-glucose + maltotriose  (cytosol)
   Genes: g.32469.CDS.1387

20. Maltodextrin Glucosidase (Maltotriose) (MLTG1), EC 3.2.1.20
   Water + maltotriose => D-glucose + Maltose  (cytosol)
   Genes: g.32469.CDS.1387

21. Alpha-Glucosidase (MALT), EC 3.2.1.20
   Water + Maltose => 2 D-glucose  (cytosol)
   Genes: g.32469.CDS.1387